Organism: Gossypium australe. Proteins placed by automatic annotation (unreviewed entries).

Sub-pathway: acetoacetate from (S)-3-hydroxy-3-methylglutaryl-CoA
Step 1 of 1: hydroxymethylglutaryl-CoA lyase (EC 4.1.3.4). Genes: hmgcll1 (EPI10_013474, A0A5B6UNV5), hmgcll1 (EPI10_022639, A0A5B6VSM3)
  (3S)-3-hydroxy-3-methylglutaryl-CoA = acetoacetate + acetyl-CoA [RHEA:24404]

Pathway: (S)-3-hydroxy-3-methylglutaryl-CoA degradation (metabolic intermediate metabolism) in Gossypium australe.
